Pathway: Vitamin B6 metabolism - Citrobacter sp. TSA-1
KEGG pathway cib00750
Organism: Citrobacter sp. TSA-1 (Prokaryotes > Bacteria > Enterobacteria > Citrobacter)
Genes are placed on KEGG's reference pathway by orthology. The organism may not use every step.
Class: Metabolism > Metabolism of cofactors and vitamins

Pyridoxal phosphate biosynthesis, erythrose-4P => pyridoxal-P (module M00124, complete in this genome):
1. D-Erythrose 4-phosphate <=> 4-Phospho-D-erythronate. D-Erythrose 4-phosphate + NAD+ + H2O <=> 4-Phospho-D-erythronate + NADH + H+ (R01825, EC 1.2.1.72). Catalysed by D-erythrose 4-phosphate dehydrogenase: epd (HF677_003995).
2. 4-Phospho-D-erythronate <=> 2-Oxo-3-hydroxy-4-phosphobutanoate. 4-Phospho-D-erythronate + NAD+ <=> 2-Oxo-3-hydroxy-4-phosphobutanoate + NADH + H+ (R04210, EC 1.1.1.290). Catalysed by erythronate-4-phosphate dehydrogenase: pdxB (HF677_007530).
3. 2-Oxo-3-hydroxy-4-phosphobutanoate <=> O-Phospho-4-hydroxy-L-threonine. O-Phospho-4-hydroxy-L-threonine + 2-Oxoglutarate <=> 2-Oxo-3-hydroxy-4-phosphobutanoate + L-Glutamate (R05085, EC 2.6.1.52). Catalysed by phosphoserine aminotransferase: serC (HF677_015300).
4. O-Phospho-4-hydroxy-L-threonine => 2-Amino-3-oxo-4-phosphonooxybutyrate. O-Phospho-4-hydroxy-L-threonine + NAD+ <=> 2-Amino-3-oxo-4-phosphonooxybutyrate + NADH + H+ (R05681, EC 1.1.1.262). Catalysed by 4-hydroxythreonine-4-phosphate dehydrogenase: pdxA (HF677_019650).
5. 2-Amino-3-oxo-4-phosphonooxybutyrate => 3-Amino-2-oxopropyl phosphate. 2-Amino-3-oxo-4-phosphonooxybutyrate <=> 3-Amino-2-oxopropyl phosphate + CO2 (R07406, EC 1.1.1.262). Catalysed by 4-hydroxythreonine-4-phosphate dehydrogenase: pdxA.
6. 3-Amino-2-oxopropyl phosphate => Pyridoxine phosphate. 3-Amino-2-oxopropyl phosphate + 1-Deoxy-D-xylulose 5-phosphate <=> Pyridoxine phosphate + Orthophosphate + 2 H2O (R05838, EC 2.6.99.2). Catalysed by pyridoxine 5-phosphate synthase: pdxJ (HF677_006225).
7. Pyridoxine phosphate => Pyridoxal phosphate. Pyridoxine phosphate + Oxygen <=> Hydrogen peroxide + Pyridoxal phosphate (R00278, EC 1.4.3.5). Catalysed by pyridoxamine 5'-phosphate oxidase: pdxH (HF677_012395).

Further reactions:
O-Phospho-4-hydroxy-L-threonine => 4-Hydroxy-L-threonine. O-Phospho-4-hydroxy-L-threonine + H2O <=> 4-Hydroxy-L-threonine + Orthophosphate (R05086, EC 4.2.3.1). Catalysed by threonine synthase: thrC (HF677_019940).
Pyridoxal => Pyridoxal phosphate. ATP + Pyridoxal <=> ADP + Pyridoxal phosphate (R00174, EC 2.7.1.35). Catalysed by pyridoxine kinase: pdxK (HF677_006905), pdxY (HF677_012385), pdxY (HF677_020375).
Pyridoxine <=> Pyridoxal. Pyridoxine + Oxygen <=> Pyridoxal + Hydrogen peroxide (R01711, EC 1.4.3.5). Catalysed by pyridoxamine 5'-phosphate oxidase: pdxH.
Pyridoxine => Pyridoxine phosphate. ATP + Pyridoxine <=> ADP + Pyridoxine phosphate (R01909, EC 2.7.1.35). Catalysed by pyridoxine kinase: pdxK, pdxY.
Pyridoxamine phosphate => Pyridoxal phosphate. Pyridoxamine phosphate + H2O + Oxygen <=> Pyridoxal phosphate + Ammonia + Hydrogen peroxide (R00277, EC 1.4.3.5). Catalysed by pyridoxamine 5'-phosphate oxidase: pdxH.
Pyridoxamine <=> Pyridoxal. Pyridoxamine + H2O + Oxygen <=> Pyridoxal + Ammonia + Hydrogen peroxide (R01710, EC 1.4.3.5). Catalysed by pyridoxamine 5'-phosphate oxidase: pdxH.
Pyridoxamine => Pyridoxamine phosphate. ATP + Pyridoxamine <=> ADP + Pyridoxamine phosphate (R02493, EC 2.7.1.35). Catalysed by pyridoxine kinase: pdxK, pdxY.

Compounds on the reference map, across all species:
Pyridoxal phosphate; L-Glutamine; D-Ribose 5-phosphate; D-Glyceraldehyde 3-phosphate; Succinate semialdehyde; Pyridoxal; Glycolaldehyde; D-Erythrose 4-phosphate; Pyridoxine; Pyridoxamine; Pyridoxine phosphate; Pyridoxamine phosphate; 4-Pyridoxate; 4-Pyridoxolactone; 2-(Acetamidomethylene)succinate; 3-Hydroxy-2-methylpyridine-5-carboxylate; 4-Phospho-D-erythronate; 2-(Hydroxymethyl)-4-oxobutanoate; 3-Hydroxy-2-methylpyridine-4,5-dicarboxylate; 2-(Hydroxymethyl)-3-(acetamidomethylene)succinate; 3-Hydroxy-4-hydroxymethyl-2-methylpyridine-5-carboxylate; 2-Methyl-3-hydroxy-5-formylpyridine-4-carboxylate; Isopyridoxal; 5-Pyridoxolactone; 2-Oxo-3-hydroxy-4-phosphobutanoate; O-Phospho-4-hydroxy-L-threonine; 4-Hydroxy-L-threonine; 2-Amino-3-oxo-4-phosphonooxybutyrate; 3-Amino-2-oxopropyl phosphate

Modules complete in this genome:
Pyridoxal phosphate biosynthesis, erythrose-4P => pyridoxal-P (M00124)

Related pathways:
Glycolysis / Gluconeogenesis; Pentose phosphate pathway; Glyoxylate and dicarboxylate metabolism; Butanoate metabolism; Thiamine metabolism
